Chromatin organisation > post-translational histone modification > histone arginine methylation > TDRD3-TOP3B methyl-arginine reader complex
Actinidia chinensis, MapMan bin assignment (PLAZA 5.0)

Identifier: 12.3.4.3
Parent bin: Chromatin organisation > post-translational histone modification > histone arginine methylation
Child terms with annotated genes: Chromatin organisation > post-translational histone modification > histone arginine methylation > TDRD3-TOP3B methyl-arginine reader complex > reader component TDRD3 (2); Chromatin organisation > post-translational histone modification > histone arginine methylation > TDRD3-TOP3B methyl-arginine reader complex > topoisomerase component TOP3b (1)

Chromatin organisation > post-translational histone modification > histone arginine methylation > TDRD3-TOP3B methyl-arginine reader complex > reader component TDRD3 (2):
- Actinidia20330
- Actinidia09396

Chromatin organisation > post-translational histone modification > histone arginine methylation > TDRD3-TOP3B methyl-arginine reader complex > topoisomerase component TOP3b (1):
Actinidia35818
